A KEGG organism pathway
Organism: Streptomyces nitrosporeus (Prokaryotes > Bacteria > Actinomycetota > Streptomyces)
Derived from the reference map by orthology, which does not show that the pathway is active here.

Reactions:
  2-Hydroxy-2,4-pentadienoate => 4-Hydroxy-2-oxopentanoate. 2-Hydroxy-2,4-pentadienoate + H2O <=> 4-Hydroxy-2-oxopentanoate (R02601, EC 4.2.1.80). Catalysed by 2-keto-4-pentenoate hydratase: CP967_03195, CP967_06125.
  4-Hydroxy-2-oxopentanoate => Pyruvate + Acetaldehyde. Acetaldehyde + Pyruvate <=> 4-Hydroxy-2-oxopentanoate (R00750, EC 4.1.3.39). Catalysed by 4-hydroxy 2-oxovalerate aldolase: dmpG (CP967_03290), dmpG (CP967_06135).
  Acetaldehyde => Acetyl-CoA. Acetaldehyde + CoA + NAD+ <=> Acetyl-CoA + NADH + H+ (R00228, EC 1.2.1.10). Catalysed by acetaldehyde dehydrogenase: CP967_03295, CP967_06130.
  gamma-Oxalocrotonate => 2-Hydroxy-2,4-pentadienoate. gamma-Oxalocrotonate <=> 2-Hydroxy-2,4-pentadienoate + CO2 (R02602, EC 4.1.1.77). Catalysed by 2-oxo-3-hexenedioate decarboxylase: CP967_06830.

Compounds on the reference map, across all species:
Pyruvate; Acetyl-CoA; Acetaldehyde; Catechol; Anthranilate; Benzoate; 2-Hydroxy-2,4-pentadienoate; Salicylate; 2-Hydroxy-6-oxo-6-phenylhexa-2,4-dienoate; 4-Chlorobenzoate; 2-Hydroxymuconate; Biphenyl-2,3-diol; 4-Chlorophenylacetate; gamma-Oxalocrotonate; 2,2',3-Trihydroxybiphenyl; 4-Hydroxy-2-oxopentanoate; 1,1-Dichloro-2,2-bis(4-chlorophenyl)ethylene; DDT; 4-Chlorobiphenyl; cis-2,3-Dihydro-2,3-dihydroxy-4'-chlorobiphenyl; 2,3-Dihydroxy-4'-chlorobiphenyl; 2-Hydroxy-6-oxo-6-(4'-chlorophenyl)-hexa-2,4-dienoate; Biphenyl; cis-2,3-Dihydro-2,3-dihydroxybiphenyl; 1,1-Dichloro-2-(dihydroxy-4'-chlorophenyl)-2-(4'-chlorophenyl)ethylene; 6-Oxo-2-hydroxy-7-(4'-chlorophenyl)-3,8,8-trichloroocta-2E,4E,7E-trienoate; 2-(4'-Chlorophenyl)-3,3-dichloropropenoate; 2,3,7,8-Tetrachlorodibenzodioxin; Dibenzofuran; 2-Hydroxy-6-oxo-6-(2-hydroxyphenyl)-hexa-2,4-dienoate; Dibenzo-p-dioxin; 2,2',3-Trihydroxydiphenylether; 2-Hydroxy-6-oxo-6-(2-hydroxyphenoxy)-hexa-2,4-dienoate; Carbazole; 2'-Aminobiphenyl-2,3-diol; 2-Hydroxy-6-oxo-(2'-aminophenyl)-hexa-2,4-dienoate; 3,4,3',4'-Tetrachlorobiphenyl; 2-Hydroxy-3-chloropenta-2,4-dienoate; 3,3',4,4',5-Pentachlorobiphenyl; 1,2,3,7,8-Pentachlorodibenzodioxin; 1,2,3,4,7,8-Hexachlorodibenzodioxin; 1,2,3,6,7,8-Hexachlorodibenzodioxin; 1,2,3,7,8,9-Hexachlorodibenzodioxin; 1,2,3,4,6,7,8-Heptachlorodibenzodioxin; 2,3,7,8-Tetrachlorodibenzofuran; 1,2,3,7,8-Pentachlorodibenzofuran; 2,3,4,7,8-Pentachlorodibenzofuran; 1,2,3,4,7,8-Hexachlorodibenzofuran; 1,2,3,7,8,9-Hexachlorodibenzofuran; 1,2,3,6,7,8-Hexachlorodibenzofuran; 2,3,4,6,7,8-Hexachlorodibenzofuran; 1,2,3,4,6,7,8-Heptachlorodibenzofuran; 1,2,3,4,7,8,9-Heptachlorodibenzofuran; 1,2,3,4,6,7,8,9-Octachlorodibenzofuran; 3,4,4',5-Tetrachlorobiphenyl; 3,4,5,3',4',5'-Hexachlorobiphenyl; 2,3,4,3',4'-Pentachlorobiphenyl; 2,3,4,4',5-Pentachlorobiphenyl; 2,3',4,4',5-Pentachlorobiphenyl; 2,3',4,4',5'-Pentachlorobiphenyl; 2,3,3',4,4',5-Hexachlorobiphenyl; 2,3,3',4,4',5'-Hexachlorobiphenyl; 2,3',4,4',5,5'-Hexachlorobiphenyl; 2,3,3',4,4',5,5'-Heptachlorobiphenyl; 1,2,3,4,6,7,8,9-Octachlorodibenzo-p-dioxin; cis-3-[2,2-Dichloro-1-(4-chlorophenyl)vinyl]-6-chlorocyclohexa-3,5-diene-1,2-diol

This pathway is Dioxin degradation - Streptomyces nitrosporeus.
KEGG pathway snk00621
Class: Metabolism > Xenobiotics biodegradation and metabolism

Dioxins and dioxin-like compounds, including PCDDs, PCDFs and PCBs, are persistent organic pollutants (POPs) that are resistant to environmental degradation. However, POPs can be degraded by certain microorganisms with acquisition of a novel set of enzymes, such as biphenyl degradation by Paraburkholderia xenovorans LB400 involving four novel enzymes encoded in operon-like structures. DDT, another POP, and carbazol are also known to be degraded in similar pathways.

Related pathways:
  Citrate cycle (TCA cycle); Tyrosine metabolism; Benzoate degradation; Pyruvate metabolism; Aminobenzoate degradation
